Inorganic nutrients metabolism

Organism: Oryza sativa Indica Group
Source: Plant Reactome R-OSI-5368291; GO: metabolic process (GO:0008152)

Inferred computationally, by protein orthology, from the curated rice pathway; names of forms and residue numbers follow that pathway's proteins.

Parent pathway: Metabolism and regulation
Child pathways:
- Ammonia assimilation cycle
- Cyanate degradation
- Nitrate assimilation
- Sulfate activation for sulfonation
- Thiosulfate disproportionation III (rhodanese)
- Response to iron deficiency

Participating genes (sub-pathways included) (34): BGIOSGA001013, BGIOSGA001769, BGIOSGA004082, BGIOSGA005531, BGIOSGA005931, BGIOSGA007614, BGIOSGA008359, BGIOSGA009834, BGIOSGA009926, BGIOSGA010092, BGIOSGA010094, BGIOSGA010884, BGIOSGA011196, BGIOSGA012466, BGIOSGA014182, BGIOSGA014628, BGIOSGA015713, BGIOSGA016030, BGIOSGA016359, BGIOSGA023784, BGIOSGA024094, BGIOSGA025476, BGIOSGA026434, BGIOSGA026831, BGIOSGA026834, BGIOSGA026840, BGIOSGA028695, BGIOSGA028821, BGIOSGA029624, BGIOSGA029643, BGIOSGA034556, BGIOSGA034557, BGIOSGA037005, CYN